# Plekhb2
Organism: Mus musculus (translated from human by orthology)
Identifier: Q9QZC7
Protein name: Pleckstrin homology domain-containing family B member 2

Regulation collected from pathway and interaction resources:
- Ar (Androgen receptor) regulates transcription of Plekhb2 [HTRIdb; PMID 20610535]
- Binding partners, no direction known: Atf7ip [HPRD, SPIKE; PMID 15231748]; CK137956 [HuRI, IntAct; PMID 25416956, 32296183]; Cda [HuRI, IntAct; PMID 25416956, 32296183]; Dazap2 [HuRI, IntAct; PMID 25416956, 32296183]; Stam2 [HuRI, IntAct; PMID 25416956, 32296183]; Upf1 [HPRD, SPIKE; PMID 15231747, 17145710]